# Riboflavin metabolism - Culicoides brevitarsis
KEGG pathway cbri00740
Organism: Culicoides brevitarsis (Eukaryotes > Animals > Insects > Diptera)
Projected from a reference pathway through KEGG orthologs, so not all of it need apply to this organism.
Class: Metabolism > Metabolism of cofactors and vitamins

## Reactions
* Riboflavin => FMN. ATP + Riboflavin <=> ADP + FMN (R00549, EC 2.7.1.26). Catalysed by riboflavin kinase: Rfk (134833203).
* FMN => FAD. ATP + FMN <=> Diphosphate + FAD (R00161, EC 2.7.7.2). Catalysed by FAD synthetase: 134838436.
* FMN => Riboflavin. FMN + H2O <=> Riboflavin + Orthophosphate (R00548, EC 3.1.3.2). Catalysed by low molecular weight phosphotyrosine protein phosphatase: 134837290, 134838038; lysosomal acid phosphatase: Acph-1 (134834092), 134835392.
* Riboflavin => Reduced riboflavin. Reduced riboflavin + NADP+ <=> Riboflavin + NADPH + H+ (R05707, EC 1.5.1.30). Catalysed by biliverdin reductase / flavin reductase: 134828183.
* FAD => FADH2. FAD + NADPH + H+ <=> FADH2 + NADP+ (R09520, EC 1.5.1.30). Catalysed by biliverdin reductase / flavin reductase: 134828183.
